Organism: Physcomitrium patens
Source: MapMan bin assignment (PLAZA 5.0)

Genes assigned to this bin (2):
- LOC112288402 (uncharacterized LOC112288402)
- LOC112274025 (uncharacterized LOC112274025)

MapMan bin: Lipid metabolism > glycerolipid biosynthesis > betaine lipid > betaine lipid synthase
Identifier: 5.2.9.1
Parent bin: Lipid metabolism > glycerolipid biosynthesis > betaine lipid
